# Photosynthesis > photophosphorylation > photosystem II > photosynthetic acclimation > regulatory phosphorylation > phosphatase (PPH1/TAP38)

Organism: Manihot esculenta
Source: MapMan bin assignment (MapMan store resource 540)

Genes assigned to this bin (1):
- LOC110622293 (protein phosphatase 2C 57)

Identifier: 1.1.1.5.1.3
Parent bin: Photosynthesis > photophosphorylation > photosystem II > photosynthetic acclimation > regulatory phosphorylation
